Path2Models BMID000000140432: Reactions with no subsystem (part 6 of 6)
Organism: Geobacillus kaustophilus (strain HTA426)
762 reactions and 583 genes.

reaction | equation | compartment | EC | gene rule | PMID
MNXR20759_i | H(+) + 5-(methylsulfanyl)-2,3-dioxopentyl phosphate(2-) <-> 5-(methylsulfanyl)-2,3-dioxopentyl phosphate(2-) | intracellular | 5.3.2.5 | MetaCyc_GJO7_1028_MONOMER | -
MNXR19827_i | polypeptide <-> 2 polypeptide | intracellular | 3.4.11.-, 3.4.11.2, 3.4.21.- | MetaCyc_GJO7_383_MONOMER or MetaCyc_GJO7_605_MONOMER or MetaCyc_GJO7_3582_MONOMER | -
MNXR63593_i | hydrogen peroxide + 2 Betanidin <-> betanidin quinone + 2 H2O + Betanidin | intracellular | 1.11.1.7 | MetaCyc_GJO7_3529_MONOMER | -